Clusters of the STRING functional association network
Organism: Drosophila melanogaster

Peptidase M13, and Domain of unknown function (DUF243): Twdlalpha, goe, NUCB1, CG10943, Nepl11, Nepl3, Nepl4, CG11050, Nepl7, Nepl8, Nepl9, CG14400, Nepl15, Nepl14, Nepl13, Nepl17, Nepl18, Nepl19, CG30486, CG34295, hdly, CG8008, TwdlZ, Nepl6, CG2750, TM4SF, Nepl21, frma
Peptidase M13, domain 2, and Domain of unknown function (DUF243): Twdlalpha, goe, NUCB1, CG10943, Nepl11, Nepl3, Nepl4, CG11050, Nepl7, Nepl8, Nepl9, Nepl15, Nepl14, Nepl13, Nepl17, Nepl18, Nepl19, CG8008, TwdlZ, Nepl6, CG2750, TM4SF, Nepl21
Peptidase M13, domain 2: Twdlalpha, goe, Nepl3, Nepl4, Nepl7, Nepl8, Nepl9, Nepl15, Nepl14, Nepl13, Nepl17, Nepl18, Nepl19, TwdlZ, Nepl6, Nepl21
Peptidase family M13: Nepl4, Nepl8, Nepl9, Nepl15, Nepl14, Nepl13, Nepl17, Nepl18, Nepl19, Nepl6
Peptidase M13, domain 2: Nepl9, Nepl14, Nepl13, Nepl18, Nepl6
Mixed, incl. HD domain, and Heme signaling: NUCB1, CG10943, Nepl11, CG11050, CG8008, CG2750, TM4SF
Negative regulation of female receptivity, post-mating, and Venom allergen 3, insect: CG14400, CG30486, CG34295, hdly, frma
Mostly uncharacterized, incl. Phosphatidylinositol transfer protein, and Acetyltransferase (GNAT) family: CG11275, Nepl5, CG31898, CG2617, rdgBbeta, CG31759, CG11474, mrt, CG9497, CG7518, CG13631, AANATL2, CG5554, CG31517, CG42307
Mixed, incl. Acetyltransferase (GNAT) family, and Damage-control phosphatase ARMT1: CG11275, Nepl5, CG2617, CG11474, CG9497, CG7518, AANATL2, CG5554
Mixed, incl. Phosphatidylinositol transfer protein, and Endonuclease/Exonuclease/phosphatase family: CG31898, rdgBbeta, CG31759, mrt, CG13631, CG31517, CG42307
Mostly uncharacterized, incl. SH3-binding 5, and Alpha-tubulin acetylation: dve, Tat, l(2)SH0834, CG11986, CG6621, CG18599, CG13663, CG5039, CG8366, CG10265, CG8321, CG34184, CG11357, Camta, pcs, ATbp, CG42697, MESR6, CG32813, lbl, Snp, CG43691, ckn
Mixed, incl. SH3-binding 5, and Alpha-tubulin acetylation: Tat, CG6621, CG10265, CG8321, CG11357, Camta, pcs, CG42697, Snp, ckn
Mixed, incl. Alpha-tubulin acetylation, and Double-stranded DNA 3-5 exodeoxyribonuclease activity: Tat, CG8321, CG11357, CG42697, Snp
Transport of Mature mRNA derived from an Intron-Containing Transcript, and Nuclear export: Cbp80, Rae1, Nup214, CG12782, thoc5, Nxt1, thoc7, sbr, Nup93-1, Nup35, Elys, Nup205, Hpr1, Hel25E, emb, Nup107, Nup160, CG18789, RanGAP, nxf4, Ref1, tex, CG8149, mbo, Nup93-2, Cbp20, Nup43, Nup58, Nup133, Nup98-96, Ndc1, Ars2, Nup75, Nup62, Nup54, Phax, Gle1, Nup50, Nup44A, CG7907, tho2, CG13137, CG32246, Nup358, Nup188, Ref2, CG18787, Nup37, Gp210, Aladin, Nup153, Nup154, Nxf3, thoc6
Mixed, incl. Myoblast proliferation, and Copper ion import: dve, l(2)SH0834, CG11986, CG18599, CG13663, CG5039, ATbp, MESR6, CG32813, lbl
Mixed, incl. Myoblast proliferation, and Copper ion import: dve, CG11986, CG18599, ATbp, lbl
SUMOylation of SUMOylation proteins: Rae1, Nup214, Nup93-1, Nup35, Elys, Nup205, emb, Nup107, Nup160, RanGAP, mbo, Nup93-2, Nup43, Nup58, Nup133, Nup98-96, Ndc1, Nup75, Nup62, Nup54, Nup50, Nup44A, Nup358, Nup188, Nup37, Gp210, Aladin, Nup153, Nup154
Mixed, incl. Dipeptidylpeptidase IV, N-terminal domain, and Homeobox KN domain: CG13578, pall, Bem46, CG9636, CG14313, CG6178, CG9646, Nepl10, achi, vis, CG18011, CG14042, CG34267, CG14860, CG33062, CG15445, Dlip1, CG3744, CG14414, CG11319, CG45002, CG34179, CG18508, CG12885
Mixed, incl. Dipeptidylpeptidase IV, N-terminal domain, and Homeobox KN domain: CG13578, pall, Bem46, CG9636, CG14313, CG6178, Nepl10, achi, vis, CG15445, CG3744, CG14414, CG11319, CG45002, CG34179, CG12885
Dipeptidylpeptidase IV, N-terminal domain, and Homeobox KN domain: achi, vis, CG15445, CG3744, CG11319, CG45002
SUMOylation of SUMOylation proteins: Nup93-1, Nup35, Elys, Nup205, Nup107, Nup160, Nup93-2, Nup43, Nup58, Nup133, Ndc1, Nup75, Nup62, Nup54, Nup44A, Nup188, Nup37, Gp210, Aladin, Nup154
Mixed, incl. Serine hydrolase FSH, and F-box only protein 28: pall, Bem46, CG9636, CG6178, CG12885
Postmitotic nuclear pore complex (NPC) reformation: Nup35, Elys, Nup205, Nup107, Nup160, Nup93-2, Nup43, Nup133, Nup75, Nup44A, Nup188, Nup37, Gp210, Nup154
Mixed, incl. 4Fe-4S ferredoxin, iron-sulphur binding, conserved site, and Zinc-finger associated domain (zf-AD): CG9646, CG18011, CG14042, CG34267, Dlip1, CG18508
Nuclear pore outer ring: Nup107, Nup160, Nup43, Nup133, Nup75, Nup44A, Nup37
Mostly uncharacterized, incl. Fibrinogen-like, C-terminal, and Nonaspanin (TM9SF): su(w[a]), CG14778, l(1)G0193, CG12121, CG15247, CG30281, CG9877, CG13587, Him, CG13728, CG10140, CG13306, TM9SF3, CG2839, CG14022, Tg, CG7294, CG17738, yellow-e3, CG3631, CG4287, CG5382, TwdlT, tapas, CG11044, CG30080, hui, Cpr50Ca, CG13744, CG33985, CG34227, CG10359, CG42709, CG15905, CG3649, CG42808, CG9593, CG5707, CG10616, CG8642, smal, CG43797, CG15412, Glg1, CG12355, TM9SF2, CG7296, CG7299, CG11539, CG42598, CG41284, CG1703, TM9SF4, CG3288, CG14499, CG30280, CG9500
Mostly uncharacterized, incl. Fibrinogen-like, C-terminal, and Nonaspanin (TM9SF): su(w[a]), l(1)G0193, CG12121, CG30281, CG9877, CG13587, Him, CG10140, TM9SF3, CG2839, Tg, CG7294, CG17738, yellow-e3, CG3631, CG4287, CG5382, TwdlT, tapas, CG30080, hui, Cpr50Ca, CG13744, CG33985, CG34227, CG10359, CG42709, CG15905, CG3649, CG42808, CG9593, CG5707, CG8642, smal, CG43797, Glg1, CG12355, TM9SF2, CG7296, CG7299, CG11539, CG1703, TM9SF4, CG14499, CG30280, CG9500
Mixed, incl. Fibrinogen-like, C-terminal, and C-type lectin (CTL) or carbohydrate-recognition domain (CRD): su(w[a]), l(1)G0193, CG9877, CG13587, Him, CG10140, CG2839, Tg, CG7294, CG17738, yellow-e3, TwdlT, tapas, CG30080, hui, Cpr50Ca, CG13744, CG33985, CG34227, CG15905, CG3649, CG9593, CG5707, CG8642, smal, CG43797, CG7296, CG7299, CG1703, CG14499, CG9500
Mixed, incl. Fibrinogen-like, C-terminal, and C-type lectin (CTL) or carbohydrate-recognition domain (CRD): su(w[a]), l(1)G0193, CG13587, Him, CG10140, CG2839, Tg, yellow-e3, TwdlT, tapas, CG30080, hui, Cpr50Ca, CG13744, CG33985, CG15905, CG3649, CG9593, CG5707, CG8642, smal, CG43797, CG7296, CG1703, CG14499, CG9500
Mixed, incl. C-type lectin (CTL) or carbohydrate-recognition domain (CRD), and Fibrinogen-like, C-terminal: su(w[a]), l(1)G0193, CG13587, CG10140, CG2839, yellow-e3, tapas, CG30080, Cpr50Ca, CG33985, CG3649, CG5707, CG8642, CG43797, CG14499, CG9500
Acyl chain remodelling of PI, and Fibrinogen-like, C-terminal: CG13587, CG2839, CG8642, CG43797, CG9500
Mixed, incl. OST-HTH/LOTUS domain, and Chitin-binding type R&R consensus: CG10140, tapas, CG30080, Cpr50Ca, CG3649
Mixed, incl. Peptide cross-linking, and Coagulation factor 5/8 C-terminal domain, discoidin domain: Tg, TwdlT, CG13744, smal, CG7296, CG1703
Mixed, incl. Innate immune response: CG9877, CG7294, CG17738, CG34227, CG7299
Mixed, incl. Nonaspanin (TM9SF), and Fibrinogen, conserved site: CG12121, CG30281, TM9SF3, CG3631, CG5382, Glg1, CG12355, TM9SF2, CG11539, TM9SF4, CG30280
Nonaspanin (TM9SF), and Lung seven transmembrane receptor: CG12121, TM9SF3, CG5382, Glg1, TM9SF2, TM9SF4
Fibrinogen, conserved site, and FAM20, C-terminal: CG30281, CG3631, CG12355, CG11539, CG30280
Mixed, incl. Cellulose/chitin-binding protein, N-terminal, and Acylphosphatase: CG14778, CG15247, CG13306, CG14022, CG11044, CG10616, CG15412, CG42598, CG41284, CG3288
Mixed, incl. Acylphosphatase, and G2/M transition of mitotic cell cycle: CG15247, CG13306, CG14022, CG11044, CG15412
Protein of unknown function DUF1676, and Structural constituent of cuticle: CG11413, Cpr62Bc, Cpr64Ad, CG1368, TwdlY, CG4962, Cpr66Cb, Cpr65Eb, Acp65Aa, Osi1, Osi7, Osi9, Osi15, Osi18, CG7214, Acp1, Cpr30F, Vajk3, Vajk2, Cpr35B, Osi19, Osi20, CG4115, Osi22, apn, Cpr92F, Cpr97Eb, Cpr97Ea, Cpr100A, Cpr56F, Cpr51A, Cpr49Ae, Cpr49Aa, CG8736, Cpr57A, CG15740, Osi3, Cpr76Bd, TwdlG, CG12998, Osi6, CG7203
